L-valine biosynthesis in Chitinimonas arctica

Class: Amino-acid biosynthesis. Proteins placed by automatic annotation (unreviewed entries).

Sub-pathway: L-valine from pyruvate
Step 1 of 4: acetolactate synthase (EC 2.2.1.6). Genes: ilvN (FNU76_09555, A0A516SEK8), FNU76_09560 (A0A516SEL3)
  2 pyruvate + H(+) = (2S)-2-acetolactate + CO2 [RHEA:25249]
Step 2 of 4: ketol-acid reductoisomerase (NADP(+)) (EC 1.1.1.86); ketol-acid reductoisomerase [NAD(P)(+)] (EC 1.1.1.383). Genes: ilvC (FNU76_09550, A0A516SEJ8)
  (2R)-2,3-dihydroxy-3-methylbutanoate + NADP(+) = (2S)-2-acetolactate + NADPH + H(+) [RHEA:22068]
  (2R,3R)-2,3-dihydroxy-3-methylpentanoate + NADP(+) = (S)-2-ethyl-2-hydroxy-3-oxobutanoate + NADPH + H(+) [RHEA:13493]
Step 3 of 4: dihydroxy-acid dehydratase (EC 4.2.1.9). Genes: ilvD (FNU76_07460, A0A516SDV1)
  (2R)-2,3-dihydroxy-3-methylbutanoate = 3-methyl-2-oxobutanoate + H2O [RHEA:24809]
  (2R,3R)-2,3-dihydroxy-3-methylpentanoate = (S)-3-methyl-2-oxopentanoate + H2O [RHEA:27694]
